# Nicotinate and nicotinamide metabolism - Coxiella endosymbiont of Amblyomma nuttalli
KEGG pathway ceno00760
Organism: Coxiella endosymbiont of Amblyomma nuttalli (Prokaryotes > Bacteria > other Gammaproteobacteria > Coxiella)
Projected from a reference pathway through KEGG orthologs, so not all of it need apply to this organism.
Class: Metabolism > Metabolism of cofactors and vitamins

## NAD biosynthesis, aspartate => quinolinate => NAD (module M00115, complete in this genome)
1. L-Aspartate => Iminoaspartate. L-Aspartate + Oxygen <=> Iminoaspartate + Hydrogen peroxide (R00481, EC 1.4.3.16). Catalysed by L-aspartate oxidase: CEAn_00203.
2. Iminoaspartate => Quinolinate. Quinolinate + 2 H2O + Orthophosphate <=> Iminoaspartate + Glycerone phosphate (R04292, EC 2.5.1.72). Catalysed by quinolinate synthase: CEAn_00378.
3. Quinolinate => Nicotinate D-ribonucleotide. Nicotinate D-ribonucleotide + Diphosphate + CO2 <=> Quinolinate + 5-Phospho-alpha-D-ribose 1-diphosphate (R03348, EC 2.4.2.19). Catalysed by nicotinate-nucleotide pyrophosphorylase (carboxylating): CEAn_00199.
4. Nicotinate D-ribonucleotide <=> Deamino-NAD+. ATP + Nicotinate D-ribonucleotide <=> Diphosphate + Deamino-NAD+ (R03005, EC 2.7.7.18). Catalysed by nicotinate-nucleotide adenylyltransferase: CEAn_00363.
5. Deamino-NAD+ => NAD+. ATP + Deamino-NAD+ + L-Glutamine + H2O <=> AMP + Diphosphate + NAD+ + L-Glutamate (R00257, EC 6.3.5.1). Catalysed by NAD+ synthase (glutamine-hydrolysing): CEAn_00574.

## Further reactions
* Nicotinate D-ribonucleotide => Nicotinate D-ribonucleoside. Nicotinate D-ribonucleotide + H2O <=> Nicotinate D-ribonucleoside + Orthophosphate (R03346, EC 3.1.3.5). Catalysed by 5'/3'-nucleotidase: CEAn_00701.
* Nicotinate D-ribonucleoside <=> Nicotinate. Nicotinate D-ribonucleoside + Orthophosphate <=> Nicotinate + alpha-D-Ribose 1-phosphate + H+ (R02295, EC 2.4.2.1). Catalysed by purine-nucleoside phosphorylase: CEAn_00746.
* Nicotinamide D-ribonucleotide <=> NAD+. ATP + Nicotinamide D-ribonucleotide <=> Diphosphate + NAD+ (R00137, EC 2.7.7.18). Catalysed by nicotinate-nucleotide adenylyltransferase: CEAn_00363.
* NAD+ => NADP+. ATP + NAD+ <=> ADP + NADP+ (R00104, EC 2.7.1.23). Catalysed by NAD+ kinase: CEAn_00460.
* Nicotinamide D-ribonucleotide => Nicotinate D-ribonucleotide. Nicotinamide D-ribonucleotide + H2O <=> Nicotinate D-ribonucleotide + Ammonia (R02322, EC 3.5.1.42). Catalysed by nicotinamide-nucleotide amidase: CEAn_00559.
* Nicotinamide D-ribonucleotide => Nicotinamide-beta-riboside. Nicotinamide D-ribonucleotide + H2O <=> Nicotinamide-beta-riboside + Orthophosphate (R02323, EC 3.1.3.5). Catalysed by 5'/3'-nucleotidase: CEAn_00701.
* Nicotinamide-beta-riboside <=> Nicotinamide. Nicotinamide-beta-riboside + Orthophosphate <=> Nicotinamide + alpha-D-Ribose 1-phosphate (R02294, EC 2.4.2.1). Catalysed by purine-nucleoside phosphorylase: CEAn_00746.

## Modules complete in this genome
* NAD biosynthesis, aspartate => quinolinate => NAD (M00115)
